Histidine metabolism - Flavobacterium columnare
KEGG pathway fco00340
Organism: Flavobacterium columnare (Prokaryotes > Bacteria > Bacteroidota > Flavobacterium)
Projected from a reference pathway through KEGG orthologs, so not all of it need apply to this organism.
Class: Metabolism > Amino acid metabolism

## Histidine degradation, histidine => N-formiminoglutamate => glutamate (module M00045, partly present)
(1) L-Histidine => Urocanate. L-Histidine <=> Urocanate + Ammonia (R01168, EC 4.3.1.3). Catalysed by histidine ammonia-lyase: FCOL_00785, FCOL_11875.
(2) Urocanate => 4-Imidazolone-5-propanoate. Reaction R02914. No gene is listed for this step.
(3) 4-Imidazolone-5-propanoate => N-Formimino-L-glutamate. 4-Imidazolone-5-propanoate + H2O <=> N-Formimino-L-glutamate (R02288, EC 3.5.2.7). Catalysed by imidazolonepropionase: FCOL_06770.
(4) N-Formimino-L-glutamate => N-Formyl-L-glutamate. Reaction R02286. No gene is listed for this step.
(5) N-Formyl-L-glutamate => L-Glutamate. Reaction R00525. No gene is listed for this step.
Alternative to steps 4-5: N-Formimino-L-glutamate => L-Glutamate. N-Formimino-L-glutamate + H2O <=> L-Glutamate + Formamide (R02285, EC 3.5.3.8). Catalysed by formiminoglutamase: FCOL_06730.

## Further reactions
Imidazole-4-acetaldehyde => Imidazole-4-acetate. Imidazole-4-acetaldehyde + NAD+ + H2O <=> Imidazole-4-acetate + NADH + H+ (R04065, EC 1.2.1.3). Catalysed by aldehyde dehydrogenase (NAD+): FCOL_01395.
